(S)-3-hydroxy-3-methylglutaryl-CoA degradation in Solimonas aquatica

Class: Metabolic intermediate metabolism. Proteins placed by automatic annotation (unreviewed entries).

Sub-pathway: acetoacetate from (S)-3-hydroxy-3-methylglutaryl-CoA
Step 1 of 1: hydroxymethylglutaryl-CoA lyase (EC 4.1.3.4). Genes: SAMN04488038_11653 (A0A1H9LJ22)
  (3S)-3-hydroxy-3-methylglutaryl-CoA = acetoacetate + acetyl-CoA [RHEA:24404]
